Pathway: Streptomycin biosynthesis - Selenomonas timonae
KEGG pathway stim00521
Organism: Selenomonas timonae (Prokaryotes > Bacteria > other Bacillota > Selenomonas)
Genes are placed on KEGG's reference pathway by orthology. The organism may not use every step.
Only part of this genome's gene assignments is listed here.
Class: Metabolism > Biosynthesis of other secondary metabolites

dTDP-L-Rha biosynthesis, Glc-1P => dTDP-L-Rha (module M00793, complete in this genome)
Step 1: D-Glucose 1-phosphate => dTDP-glucose. dTTP + D-Glucose 1-phosphate <=> Diphosphate + dTDP-glucose (R02328, EC 2.7.7.24). Catalysed by glucose-1-phosphate thymidylyltransferase: rfbA (H1B31_06655).
Step 2: dTDP-glucose => dTDP-4-oxo-6-deoxy-D-glucose. dTDP-glucose <=> dTDP-4-oxo-6-deoxy-D-glucose + H2O (R06513, EC 4.2.1.46). Catalysed by dTDP-glucose 4,6-dehydratase: rfbB (H1B31_09885).
Step 3: dTDP-4-oxo-6-deoxy-D-glucose <=> dTDP-4-dehydro-beta-L-rhamnose (R06514, EC 5.1.3.13). Catalysed by dTDP-4-dehydrorhamnose 3,5-epimerase: rfbC (H1B31_06660).
Step 4: dTDP-4-dehydro-beta-L-rhamnose => dTDP-L-rhamnose. dTDP-L-rhamnose + NADP+ <=> dTDP-4-dehydro-beta-L-rhamnose + NADPH + H+ (R02777, EC 1.1.1.133). Catalysed by dTDP-4-dehydrorhamnose reductase: rfbD (H1B31_03860).

Modules complete in this genome
dTDP-L-Rha biosynthesis, Glc-1P => dTDP-L-Rha (M00793)
